# Cushing syndrome - Herpailurus yagouaroundi (jaguarundi)
KEGG pathway pyu04934
Organism: Herpailurus yagouaroundi (jaguarundi) (Eukaryotes > Animals > Mammals > Carnivora)
Derived from the reference map by orthology, which does not show that the pathway is active here.
Class: Human Diseases > Endocrine and metabolic disease

Cushing syndrome (CS) is a rare disorder resulting from prolonged exposure to excess glucocorticoids via exogenous and endogenous sources. The typical clinical features of CS are related to hypercortisolism and include accumulation of central fat, moon facies, neuromuscular weakness, osteoporosis or bone fractures, metabolic complications, and mood changes. Traditionally, endogenous CS is classified as adrenocorticotropic hormone (ACTH)-dependent (about 80%) or ACTH- independent (about 20%). Among ACTH-dependent forms, pituitary corticotroph adenoma (Cushing's disease) is most common. Most pituitary tumors are sporadic, resulting from monoclonal expansion of a single mutated cell. Recently recurrent activating somatic driver mutations in the ubiquitin-specific protease 8 gene (USP8) were identified in almost half of corticotroph adenoma. Germline mutations in MEN1 (encoding menin), AIP (encoding aryl-hydrocarbon receptor-interacting protein), PRKAR1A (encoding cAMP-dependent protein kinase type I alpha regulatory subunit) and CDKN1B (encoding cyclin-dependent kinase inhibitor 1B; also known as p27 Kip1) have been identified in familial forms of pituitary adenomas. However, the frequency of familial pituitary adenomas is less than 5% in patients with pituitary adenomas. Among ACTH-independent CS, adrenal adenoma is most common. Rare adrenal causes of CS include primary bilateral macronodular adrenal hyperplasia (BMAH) or primary pigmented nodular adrenocortical disease (PPNAD).

Interactions and regulation (reference wiring, genes placed by orthology)
Key: -> activation, -| inhibition, => induced expression, =| repressed expression, --- binding, -+- dissociation, ..> indirect effect, -/- lost interaction, ... state change.
CRH -> CRHR1/CRHR2
CRHR1/CRHR2 -> 121019943 [GNAS]/121019944 [GNAS]
121019943 [GNAS]/121019944 [GNAS] -> ADCY1 group (ADCY1, ADCY2, ADCY3, ADCY4, ADCY5, ADCY6, ADCY7, ADCY8, ADCY9)
ADCY1 group -> 3',5'-Cyclic AMP
3',5'-Cyclic AMP -> PRKACA/PRKACB
PRKACA/PRKACB -> CACNA1C group (CACNA1C, CACNA1D, CACNA1F, CACNA1S)
PRKACA/PRKACB -> RAP1A/RAP1B; CREB1 group (CREB1, ATF2, ATF4, CREB3L3, CREB3, CREB3L4, CREB3L2, CREB3L1, CREB5, ATF6B) (phosphorylation)
RAP1A/RAP1B -> BRAF
BRAF -> MAP2K1/MAP2K2 (phosphorylation)
MAP2K1/MAP2K2 -> MAPK3/MAPK1 (phosphorylation)
MAPK3/MAPK1 -> NR4A1 (phosphorylation)
NR4A1 => POMC
CREB1 group => POMC
the complex of MEN1 + ASH2L group (ASH2L, RBBP5, WDR5B, KMT2A, KMT2D, 121024632 [WDR5]) => CDKN2C; 121034524 [CDKN2B]; 121034522 [CDKN2A]; CDKN1B
121034522 [CDKN2A] -| the complex of CCND1 + CDK4/CDK6
the complex of CCND1 + CDK4/CDK6 phosphorylates RB1
RB1 -/- E2F1/E2F2/E2F3
121034524 [CDKN2B] -| the complex of CCND1 + CDK4/CDK6
CDKN2C -| the complex of CCND1 + CDK4/CDK6
CDKN1B -| the complex of CDK2 + CCNE2/CCNE1
the complex of CDK2 + CCNE2/CCNE1 phosphorylates RB1
RASD1 -/- GNAI3/GNAI1/GNAI2
GNAI3/GNAI1/GNAI2 -| ADCY1 group
Calcium cation -> CAMK2A group (CAMK2A, CAMK2G, CAMK2B, CAMK2D)
CAMK2A group -> RAP1A/RAP1B
2,3,7,8-Tetrachlorodibenzodioxin --- the complex of AHR/121035824 [AHR] + AIP/AIPL1
the complex of AHR/121035824 [AHR] + ARNT => CDKN1B
CDKN1A -| the complex of CDK2 + CCNE2/CCNE1
USP8 -> EGFR
EGFR -> MAPK3/MAPK1 (indirect effect)
POMC -> the complex of MRAP + MC2R
AGT -> AGTR1
AGTR1 -> GNA11/121013601 [GNAQ]
GNA11/121013601 [GNAQ] -> PLCB1 group (PLCB1, PLCB4, PLCB3, PLCB2)
PLCB1 group -> D-myo-Inositol 1,4,5-trisphosphate
D-myo-Inositol 1,4,5-trisphosphate -> ITPR1/ITPR2/ITPR3
MC2R -> 121019943 [GNAS]/121019944 [GNAS]
PRKACA/PRKACB -| KCNK2
PRKACA/PRKACB -> NR5A1; NR4A1; SP1; PBX1; CREB1 group
NR5A1 => CYP11B2/121024468 [CYP11B1]; CYP17A1; STAR; NCEH1
CREB1 group => STAR; CYP11B2/121024468 [CYP11B1]; CYP17A1; NCEH1
PBX1 => CYP11B2/121024468 [CYP11B1]; CYP17A1; STAR; NCEH1
SP1 => CYP11B2/121024468 [CYP11B1]; CYP17A1; STAR; NCEH1
NR4A1 => CYP11B2/121024468 [CYP11B1]; CYP17A1; STAR; NCEH1
Calcium cation -| KCNK2
WNT2B group (WNT2B, WNT2, WNT3A, WNT3, WNT4, WNT5B, WNT5A, WNT6, WNT7B, WNT7A, WNT8B, WNT8A, WNT9A, WNT9B, WNT10A, WNT10B, WNT11, WNT16, WNT1) -> FZD7 group (FZD7, FZD1, FZD2, FZD3, FZD4, FZD5, FZD8, FZD6, FZD10, FZD9)
FZD7 group -> DVL2/DVL1/DVL3
DVL2/DVL1/DVL3 -| GSK3B
GSK3B -| the complex of APC/APC2 + AXIN1/AXIN2 + CTNNB1 (phosphorylation)
the complex of APC/APC2 + AXIN1/AXIN2 + CTNNB1 -> TCF7 group (TCF7, TCF7L1, TCF7L2, LEF1)

Genes
CRH (121038177): corticoliberin [K05256]
CRHR1 (121020148): corticotropin-releasing factor receptor 1 isoform X1 [K04578]
CRHR2 (121028523): corticotropin-releasing factor receptor 2 isoform X1 [K04579]
121019943: guanine nucleotide-binding protein G(s) subunit alpha isoform X1 [K04632]
121019944: neuroendocrine secretory protein 55 [K04632]
ADCY1 (121016977): adenylate cyclase type 1 [K08041; EC 4.6.1.1]
ADCY2 (121042416): adenylate cyclase type 2 isoform X1 [K08042; EC 4.6.1.1]
ADCY3 (121044199): adenylate cyclase type 3 isoform X1 [K08043; EC 4.6.1.1]
ADCY4 (121031569): adenylate cyclase type 4 isoform X1 [K08044; EC 4.6.1.1]
ADCY5 (121036524): adenylate cyclase type 5 [K08045; EC 4.6.1.1]
ADCY6 (121038647): adenylate cyclase type 6 isoform X1 [K08046; EC 4.6.1.1]
ADCY7 (121045271): adenylate cyclase type 7 isoform X1 [K08047; EC 4.6.1.1]
ADCY8 (121042990): adenylate cyclase type 8 isoform X1 [K08048; EC 4.6.1.1]
ADCY9 (121019600): adenylate cyclase type 9 [K08049; EC 4.6.1.1]
PRKACA (121014090): LOW QUALITY PROTEIN: cAMP-dependent protein kinase catalytic subunit alpha [K04345; EC 2.7.11.11]
PRKACB (121027378): cAMP-dependent protein kinase catalytic subunit beta isoform X1 [K04345; EC 2.7.11.11]
CREB1 (121030974): cyclic AMP-responsive element-binding protein 1 isoform X1 [K05870]
ATF2 (121030728): cyclic AMP-dependent transcription factor ATF-2 isoform X1 [K04450]
ATF4 (121040318): cyclic AMP-dependent transcription factor ATF-4 [K04374]
CREB3L3 (121021362): cyclic AMP-responsive element-binding protein 3-like protein 3 isoform X1 [K09048]
CREB3 (121034643): cyclic AMP-responsive element-binding protein 3 [K09048]
CREB3L4 (121015682): cyclic AMP-responsive element-binding protein 3-like protein 4 isoform X1 [K09048]
CREB3L2 (121028276): cyclic AMP-responsive element-binding protein 3-like protein 2 isoform X1 [K09048]
CREB3L1 (121043476): cyclic AMP-responsive element-binding protein 3-like protein 1 [K09048]
CREB5 (121028557): cyclic AMP-responsive element-binding protein 5 isoform X1 [K09047]
ATF6B (121022388): cyclic AMP-dependent transcription factor ATF-6 beta isoform X1 [K09049]
MEN1 (121023668): menin isoform X1 [K14970]
ASH2L (121018583): set1/Ash2 histone methyltransferase complex subunit ASH2 isoform X1 [K14964]
RBBP5 (121021694): retinoblastoma-binding protein 5 isoform X1 [K14961]
WDR5B (121036324): WD repeat-containing protein 5B [K14963]
121024632: WD repeat-containing protein 5 [K14963]
KMT2A (121035470): histone-lysine N-methyltransferase 2A [K09186; EC 2.1.1.354]
KMT2D (121038633): LOW QUALITY PROTEIN: histone-lysine N-methyltransferase 2D [K09187; EC 2.1.1.354]
CDKN2C (121027105): cyclin-dependent kinase 4 inhibitor C [K06622]
121034524: cyclin-dependent kinase inhibitor 2B [K04685]
121034522: cyclin-dependent kinase inhibitor 2A [K06621]
CDK4 (121040857): cyclin-dependent kinase 4 isoform X1 [K02089; EC 2.7.11.22]
CDK6 (121028738): cyclin-dependent kinase 6 [K02091; EC 2.7.11.22]
CCND1 (121023852): G1/S-specific cyclin-D1 isoform X1 [K04503]
RB1 (121012950): retinoblastoma-associated protein isoform X1 [K06618]
E2F1 (121012039): transcription factor E2F1 [K17454]
E2F2 (121023030): transcription factor E2F2 [K09389]
E2F3 (121020536): transcription factor E2F3 [K06620]
RASD1 (121015798): dexamethasone-induced Ras-related protein 1 isoform X1 [K07843]
GNAI3 (121027636): guanine nucleotide-binding protein G(i) subunit alpha-3 [K04630]
GNAI1 (121028803): guanine nucleotide-binding protein G(i) subunit alpha-1 [K04630]
GNAI2 (121011233): guanine nucleotide-binding protein G(i) subunit alpha-2 [K04630]
AHR (121028662): aryl hydrocarbon receptor isoform X1 [K09093]
121035824: aryl hydrocarbon receptor [K09093]
AIP (121023884): AH receptor-interacting protein [K17767]
AIPL1 (121016081): aryl-hydrocarbon-interacting protein-like 1 isoform X1 [K17767]
ARNT (121021044): aryl hydrocarbon receptor nuclear translocator isoform X1 [K09097]
CDKN1B (121038909): cyclin-dependent kinase inhibitor 1B [K06624]
CDK2 (121040954): cyclin-dependent kinase 2 isoform X1 [K02206; EC 2.7.11.22]
CCNE2 (121042720): G1/S-specific cyclin-E2 isoform X1 [K06626]
CCNE1 (121011326): G1/S-specific cyclin-E1 [K06626]
CDKN1A (121029363): cyclin-dependent kinase inhibitor 1 [K06625]
CACNA1C (121022112): voltage-dependent L-type calcium channel subunit alpha-1C isoform X1 [K04850]
CACNA1D (121016834): voltage-dependent L-type calcium channel subunit alpha-1D isoform X1 [K04851]
CACNA1F (121026060): voltage-dependent L-type calcium channel subunit alpha-1F isoform X1 [K04853]
CACNA1S (121021720): voltage-dependent L-type calcium channel subunit alpha-1S isoform X1 [K04857]
CAMK2A (121045049): calcium/calmodulin-dependent protein kinase type II subunit alpha isoform X1 [K04515; EC 2.7.11.17]
CAMK2G (121036802): calcium/calmodulin-dependent protein kinase type II subunit gamma isoform X1 [K04515; EC 2.7.11.17]
CAMK2B (121016945): calcium/calmodulin-dependent protein kinase type II subunit beta isoform X1 [K04515; EC 2.7.11.17]
CAMK2D (121030635): calcium/calmodulin-dependent protein kinase type II subunit delta isoform X1 [K04515; EC 2.7.11.17]
RAP1A (121027680): ras-related protein Rap-1A isoform X1 [K04353]
RAP1B (121040776): ras-related protein Rap-1b [K07836]
BRAF (121028241): serine/threonine-protein kinase B-raf isoform X1 [K04365; EC 2.7.11.1]
MAP2K1 (121041863): dual specificity mitogen-activated protein kinase kinase 1 isoform X1 [K04368; EC 2.7.12.2]
MAP2K2 (121021465): dual specificity mitogen-activated protein kinase kinase 2 isoform X1 [K04369; EC 2.7.12.2]
MAPK3 (121022226): mitogen-activated protein kinase 3 [K04371; EC 2.7.11.24]
MAPK1 (121023018): mitogen-activated protein kinase 1 [K04371; EC 2.7.11.24]
NR4A1 (121038550): nuclear receptor subfamily 4 group A member 1 [K04465]
EGFR (121017018): epidermal growth factor receptor [K04361; EC 2.7.10.1]
USP8 (121041689): ubiquitin carboxyl-terminal hydrolase 8 [K11839; EC 3.4.19.12]
POMC (121044205): pro-opiomelanocortin [K05228]
MC2R (121032683): adrenocorticotropic hormone receptor [K04200]
MRAP (121036009): melanocortin-2 receptor accessory protein [K22398]
PDE8B (121014173): high affinity cAMP-specific and IBMX-insensitive 3',5'-cyclic phosphodiesterase 8B isoform X1 [K18437; EC 3.1.4.53]
PDE8A (121042335): high affinity cAMP-specific and IBMX-insensitive 3',5'-cyclic phosphodiesterase 8A isoform X1 [K18437; EC 3.1.4.53]
PDE11A (121030756): dual 3',5'-cyclic-AMP and -GMP phosphodiesterase 11A isoform X1 [K13298; EC 3.1.4.17, 3.1.4.35]
NR5A1 (121034975): steroidogenic factor 1 [K08560]
SP1 (121038490): transcription factor Sp1 [K04684]
PBX1 (121020871): pre-B-cell leukemia transcription factor 1 isoform X1 [K09355]
121024468: cytochrome P450 11B1, mitochondrial-like [K00497; EC 1.14.15.4]
CYP11B2 (121043245): cytochrome P450 11B1, mitochondrial isoform X1 [K00497; EC 1.14.15.4]
CYP17A1 (121037171): steroid 17alpha-monooxygenase / 17alpha-hydroxyprogesterone deacetylase [K00512; EC 1.14.14.19, 1.14.14.32]
STAR (121019179): steroidogenic acute regulatory protein, mitochondrial [K16931]
NCEH1 (121034001): neutral cholesterol ester hydrolase 1 [K14349; EC 3.1.1.-]
ARMC5 (121022991): armadillo repeat-containing protein 5 isoform X1 [K22499]
AGT (121023141): angiotensinogen [K09821]
AGTR1 (121033803): type-1 angiotensin II receptor [K04166]
121013601: guanine nucleotide-binding protein G(q) subunit alpha isoform X1 [K04634]
GNA11 (121021509): guanine nucleotide-binding protein subunit alpha-11 [K04635]
PLCB1 (121012476): 1-phosphatidylinositol 4,5-bisphosphate phosphodiesterase beta-1 isoform X1 [K05858; EC 3.1.4.11]
PLCB4 (121012479): 1-phosphatidylinositol 4,5-bisphosphate phosphodiesterase beta-4 isoform X1 [K05858; EC 3.1.4.11]
PLCB3 (121023937): 1-phosphatidylinositol 4,5-bisphosphate phosphodiesterase beta-3 isoform X1 [K05858; EC 3.1.4.11]
PLCB2 (121041495): 1-phosphatidylinositol 4,5-bisphosphate phosphodiesterase beta-2 isoform X1 [K05858; EC 3.1.4.11]
ITPR1 (121041326): inositol 1,4,5-trisphosphate receptor type 1 isoform X1 [K04958]
ITPR2 (121038795): inositol 1,4,5-trisphosphate receptor type 2 isoform X1 [K04959]
ITPR3 (121029298): inositol 1,4,5-trisphosphate receptor type 3 isoform X1 [K04960]
KCNK2 (121011790): potassium channel subfamily K member 2 isoform X1 [K04913]
CACNA1G (121044785): voltage-dependent T-type calcium channel subunit alpha-1G isoform X1 [K04854]
CACNA1H (121019340): voltage-dependent T-type calcium channel subunit alpha-1H [K04855]
CACNA1I (121040314): voltage-dependent T-type calcium channel subunit alpha-1I [K04856]
ORAI1 (121010462): calcium release-activated calcium channel protein 1 [K16056]
KCNA4 (121043617): potassium voltage-gated channel subfamily A member 4 [K04877]
KCNK3 (121044515): potassium channel subfamily K member 3 [K04914]
LDLR (121013997): low-density lipoprotein receptor isoform X1 [K12473]
SCARB1 (121010123): scavenger receptor class B member 1 [K13885]
CYP11A1 (121041978): cholesterol monooxygenase (side-chain-cleaving) [K00498; EC 1.14.15.6]
121027796: 3beta-hydroxy-Delta5-steroid dehydrogenase / steroid Delta-isomerase [K00070; EC 1.1.1.145, 5.3.3.1]
CYP21A2 (121022330): steroid 21-hydroxylase isoform X1 [K00513; EC 1.14.14.16]
FH (121015095): fumarate hydratase, mitochondrial [K01679; EC 4.2.1.2]
WNT1 (121038637): proto-oncogene Wnt-1 [K03209]
WNT2B (121027695): protein Wnt-2b [K00182]
WNT2 (121028442): protein Wnt-2 [K00182]
WNT3A (121016686): protein Wnt-3a [K00312]
WNT3 (121020143): proto-oncogene Wnt-3 isoform X1 [K00312]
WNT4 (121022836): protein Wnt-4 [K00408]
WNT5B (121022123): protein Wnt-5b [K00444]
WNT5A (121016831): protein Wnt-5a isoform X1 [K00444]
WNT6 (121031083): protein Wnt-6 [K00445]
WNT7B (121040175): protein Wnt-7b [K00572]
WNT7A (121041205): protein Wnt-7a [K00572]
WNT8B (121037468): protein Wnt-8b [K00714]
WNT8A (121010888): protein Wnt-8a [K00714]
WNT9A (121016685): protein Wnt-9a isoform X1 [K01064]
WNT9B (121020160): protein Wnt-9b [K01064]
WNT10A (121031082): protein Wnt-10a [K01357]
WNT10B (121038640): protein Wnt-10b [K01357]
WNT11 (121039303): protein Wnt-11 [K01384]
WNT16 (121028423): protein Wnt-16 [K01558]
FZD7 (121030921): frizzled-7 isoform X1 [K02432]
FZD1 (121027988): frizzled-1 [K02432]
FZD2 (121045102): frizzled-2 [K02235]
FZD3 (121024748): frizzled-3 isoform X1 [K02329]
FZD4 (121039382): frizzled-4 isoform X1 [K02354]
FZD5 (121030981): frizzled-5 [K02375]
FZD8 (121014548): frizzled-8 [K02375]
FZD6 (121042823): frizzled-6 [K02376]
FZD10 (121024259): frizzled-10 [K02842]
FZD9 (121017718): frizzled-9 [K02842]
DVL2 (121016029): LOW QUALITY PROTEIN: segment polarity protein dishevelled homolog DVL-2 [K02353]
DVL1 (121019071): segment polarity protein dishevelled homolog DVL-1 isoform X1 [K02353]
DVL3 (121034071): segment polarity protein dishevelled homolog DVL-3 isoform X1 [K02353]
GSK3B (121036286): glycogen synthase kinase-3 beta isoform X1 [K03083; EC 2.7.11.26]
AXIN1 (121019790): axin-1 isoform X1 [K02157]
AXIN2 (121015318): axin-2 [K04385]
CTNNB1 (121033506): catenin beta-1 isoform X1 [K02105]
APC (121011897): adenomatous polyposis coli protein isoform X1 [K02085]
APC2 (121021383): adenomatous polyposis coli protein 2 [K02085]
TCF7 (121010702): LOW QUALITY PROTEIN: transcription factor 7 [K02620]
TCF7L1 (121019121): transcription factor 7-like 1 [K04490]
TCF7L2 (121037238): transcription factor 7-like 2 isoform X1 [K04491]
LEF1 (121031433): lymphoid enhancer-binding factor 1 isoform X1 [K04492]

Compounds on the reference map, across all species
AMP; Calcium cation; Cholesterol; Potassium cation; Progesterone; 3',5'-Cyclic AMP; Cortisol; 17alpha-Hydroxyprogesterone; D-myo-Inositol 1,4,5-trisphosphate; Pregnenolone; 17alpha-Hydroxypregnenolone; 11-Deoxycortisol; 2,3,7,8-Tetrachlorodibenzodioxin

Related pathways
Citrate cycle (TCA cycle); Steroid hormone biosynthesis; Calcium signaling pathway; cAMP signaling pathway; Cell cycle; Wnt signaling pathway; Cortisol synthesis and secretion; Aldosterone-regulated sodium reabsorption
